Taurine and hypotaurine metabolism - Octopus bimaculoides (California two-spot octopus)
KEGG pathway obi00430
Organism: Octopus bimaculoides (California two-spot octopus) (Eukaryotes > Animals > other Protostomes > Mollusks)
Projected from a reference pathway through KEGG orthologs, so not all of it need apply to this organism.
Class: Metabolism > Metabolism of other amino acids

Reactions
* L-Cysteine => 3-Sulfino-L-alanine. L-Cysteine + Oxygen <=> 3-Sulfino-L-alanine (R00893, EC 1.13.11.20). Catalysed by cysteine dioxygenase: 106883352.
* L-Cysteate => Taurine. L-Cysteate <=> Taurine + CO2 (R01682, EC 4.1.1.29). Catalysed by sulfinoalanine decarboxylase / aspartate 1-decarboxylase: 106868322.
* Taurine => 5-L-Glutamyl-taurine. (5-L-Glutamyl)-peptide + Taurine <=> Peptide + 5-L-Glutamyl-taurine (R01687, EC 2.3.2.2). Catalysed by gamma-glutamyltranspeptidase / glutathione hydrolase / leukotriene-C4 hydrolase: 106869841, 106880170, 106880787.
* Taurine => Taurocholate. Choloyl-CoA + Taurine <=> CoA + Taurocholate (R03720, EC 2.3.1.65). Catalysed by bile acid-CoA:amino acid N-acyltransferase: 106881808.
* 3-Sulfino-L-alanine => Hypotaurine. 3-Sulfino-L-alanine <=> Hypotaurine + CO2 (R02466, EC 4.1.1.29). Catalysed by sulfinoalanine decarboxylase / aspartate 1-decarboxylase: 106868322.
* Hypotaurine => Taurine. Hypotaurine + NADPH + H+ + Oxygen <=> Taurine + NADP+ + H2O (R12959, EC 1.8.1.-). Catalysed by dimethylaniline monooxygenase (N-oxide forming) / hypotaurine monooxygenase: 106875875.
* Cysteamine => Hypotaurine. Cysteamine + Oxygen <=> Hypotaurine (R02467, EC 1.13.11.19). Catalysed by cysteamine dioxygenase: 106869111.

Compounds on the reference map, across all species
Pyruvate; Acetyl-CoA; L-Glutamate; 2-Oxoglutarate; Acetate; L-Alanine; Acetaldehyde; Sulfite; L-Cysteine; Acetyl phosphate; Taurine; L-Cysteate; Hypotaurine; Sulfoacetaldehyde; 3-Sulfino-L-alanine; Cysteamine; Taurocyamine; N-Phosphotaurocyamine; Taurocholate; 2-Hydroxyethanesulfonate; 5-L-Glutamyl-taurine; Aminoacetaldehyde; Sulfoacetate; Sulfoacetyl-CoA

Related pathways
* Cysteine and methionine metabolism; Glutathione metabolism; Pyruvate metabolism; Sulfur metabolism
